# Phytohormone action > ethylene > perception and signal transduction > receptor regulatory factor (TRP1)

Organism: Durio zibethinus
Source: MapMan bin assignment (PLAZA 5.0)

Genes assigned to this bin (4):
- Duzib187G0394
- Duzib187G0180
- Duzib168G2206
- Duzib150G0638

Identifier: 11.5.2.3
Parent bin: Phytohormone action > ethylene > perception and signal transduction
